A KEGG organism pathway
Organism: Candidatus Walczuchella monophlebidarum (Prokaryotes > Bacteria > Bacteroidota > Walczuchella)
The steps and any description are KEGG's general ones. This genome's genes are matched to them by orthology.
Only part of this genome's gene assignments is listed here.

## Reactions
- D-Fructose 6-phosphate => D-Fructose 1,6-bisphosphate. ATP + D-Fructose 6-phosphate <=> ADP + D-Fructose 1,6-bisphosphate (R00756, EC 2.7.1.11). Catalysed by 6-phosphofructokinase 1: pfkA (FNIIJ_104).

The pathway described above: Fructose and mannose metabolism - Candidatus Walczuchella monophlebidarum
KEGG pathway elv00051
Class: Metabolism > Carbohydrate metabolism
